EMBL GEMs Marinobacterium jannaschii DSM 6295: Transport, extracellular
Organism: Marinobacterium jannaschii DSM 6295
28 reactions and 26 genes.
The model file names no subsystems; reactions are grouped by the subsystem or pathway that their identifiers have in BiGG, VMH, KEGG or MetaCyc, so a group may be only a fragment of its pathway.

1. Acetaldehyde reversible transport
   Acetaldehyde [extracellular space] <=> Acetaldehyde [cytosol]
   Genes: none (spontaneous)

2. Adenine transport in via proton symport
   Adenine [extracellular space] + H+ [extracellular space] => Adenine [cytosol] + H+ [cytosol]
   Genes: WP_084332732.1

3. L alanine reversible transport via proton symport
   L-Alanine [extracellular space] + H+ [extracellular space] <=> L-Alanine [cytosol] + H+ [cytosol]
   Genes: WP_027855825.1 or WP_027856638.1

4. Alanine-Sodium symporter
   L-Alanine [extracellular space] + Sodium [extracellular space] => L-Alanine [cytosol] + Sodium [cytosol]
   Genes: WP_027857235.1

5. Benzoate transport (diffusion)
   Benzoate [extracellular space] <=> Benzoate [cytosol]
   Genes: none (spontaneous)

6. Choline transport via proton symport
   Choline [extracellular space] + H+ [extracellular space] <=> Choline [cytosol] + H+ [cytosol]
   Genes: WP_051559763.1 or WP_084332643.1

7. CO2 transporter via diffusion
   CO2 [extracellular space] <=> CO2 [cytosol]
   Genes: none (spontaneous)

8. D lactate transport via proton symport
   H+ [extracellular space] + D-Lactate [extracellular space] <=> H+ [cytosol] + D-Lactate [cytosol]
   Genes: WP_027859040.1

9. Ethanolamine transport via diffusion  extracellular
   Ethanolamine [extracellular space] <=> Ethanolamine [cytosol]

10. Glycine reversible transport via proton symport
   Glycine [extracellular space] + H+ [extracellular space] <=> Glycine [cytosol] + H+ [cytosol]
   Genes: WP_027856638.1

11. Guanine reversible transport via proton symport
   Guanine [extracellular space] + H+ [extracellular space] => Guanine [cytosol] + H+ [cytosol]
   Genes: WP_084332732.1

12. H2O transport via diffusion
   H2O [extracellular space] <=> H2O [cytosol]
   Genes: none (spontaneous)

13. H2St
   Hydrogen sulfide [extracellular space] <=> Hydrogen sulfide [cytosol]
   Genes: none (spontaneous)

14. Potassium reversible transport  via proton symport
   H+ [extracellular space] + Potassium [extracellular space] => H+ [cytosol] + Potassium [cytosol]
   Genes: WP_027858516.1 or WP_027858646.1 or WP_027858661.1 or WP_084332594.1

15. Sodium proton antiporter  HNA is 11
   Sodium [cytosol] + H+ [extracellular space] => H+ [cytosol] + Sodium [extracellular space]
   Genes: WP_027858210.1 or WP_027859547.1 or WP_036228894.1 or WP_036230317.1 or WP_084332692.1

16. Sodium proton antiporter (H:NA is 1.5)
   2 Sodium [cytosol] + 3 H+ [extracellular space] => 3 H+ [cytosol] + 2 Sodium [extracellular space]
   Genes: WP_027857014.1 or WP_027857057.1

17. Ammonia reversible transport
   Ammonium [extracellular space] <=> Ammonium [cytosol]
   Genes: WP_036230364.1 (can also be spontaneous)

18. NO transport (diffusion)
   Nitric oxide [extracellular space] <=> Nitric oxide [cytosol]

19. O2 transport  diffusion
   O2 [extracellular space] <=> O2 [cytosol]
   Genes: none (spontaneous)

20. Phosphate reversible transport via symport
   H+ [extracellular space] + Phosphate [extracellular space] <=> H+ [cytosol] + Phosphate [cytosol]
   Genes: WP_027858056.1 or WP_027859041.1

21. L proline reversible transport via proton symport
   H+ [extracellular space] + L-Proline [extracellular space] <=> H+ [cytosol] + L-Proline [cytosol]
   Genes: WP_027859005.1

22. Na+/Proline-L symporter
   Sodium [extracellular space] + L-Proline [extracellular space] => Sodium [cytosol] + L-Proline [cytosol]
   Genes: WP_027859005.1

23. Putrescine/ornithine antiporter
   Ornithine [cytosol] + Putrescine [extracellular space] <=> Putrescine [cytosol] + Ornithine [extracellular space]
   Genes: WP_036230331.1

24. L-serine via sodium symport
   Sodium [extracellular space] + L-Serine [extracellular space] => Sodium [cytosol] + L-Serine [cytosol]
   Genes: WP_027859047.1

25. Spermidine transport out via proton antiport
   Spermidine [cytosol] + H+ [extracellular space] => H+ [cytosol] + Spermidine [extracellular space]
   Genes: WP_027858917.1

26. L-threonine  via sodium symport
   Sodium [extracellular space] + L-Threonine [extracellular space] => Sodium [cytosol] + L-Threonine [cytosol]
   Genes: WP_027859047.1

27. Uracil transport via facilated diffusion
   Uracil [extracellular space] <=> Uracil [cytosol]
   Genes: WP_027856354.1

28. Xanthosine transport in via proton symport
   H+ [extracellular space] + Xanthosine [extracellular space] <=> H+ [cytosol] + Xanthosine [cytosol]